Organism: Fulvimarina endophytica. Proteins placed by automatic annotation (unreviewed entries).

Sub-pathway: L-tryptophan from chorismate
Step 1 of 5: anthranilate synthase (EC 4.1.3.27). Genes: DYI37_12975 (A0A371X0U0)
  chorismate + L-glutamine = anthranilate + pyruvate + L-glutamate + H(+) [RHEA:21732]
Step 2 of 5: anthranilate phosphoribosyltransferase (EC 2.4.2.18). Genes: trpD (DYI37_07850, A0A371X5C0)
  N-(5-phospho-beta-D-ribosyl)anthranilate + diphosphate = 5-phospho-alpha-D-ribose 1-diphosphate + anthranilate [RHEA:11768]
Step 3 of 5: phosphoribosylanthranilate isomerase (EC 5.3.1.24). Genes: trpF (DYI37_13900, A0A371X1W2)
  N-(5-phospho-beta-D-ribosyl)anthranilate = 1-(2-carboxyphenylamino)-1-deoxy-D-ribulose 5-phosphate [RHEA:21540]
Step 4 of 5: indole-3-glycerol-phosphate synthase (EC 4.1.1.48). Genes: trpC (DYI37_07845, A0A371X4U1)
  1-(2-carboxyphenylamino)-1-deoxy-D-ribulose 5-phosphate + H(+) = (1S,2R)-1-C-(indol-3-yl)glycerol 3-phosphate + CO2 + H2O [RHEA:23476]
Step 5 of 5: tryptophan synthase (EC 4.2.1.20). Genes: trpA (DYI37_13880, A0A371X1B6), trpB (DYI37_13895, A0A371X1C0)
  (1S,2R)-1-C-(indol-3-yl)glycerol 3-phosphate + L-serine = D-glyceraldehyde 3-phosphate + L-tryptophan + H2O [RHEA:10532]

Pathway: L-tryptophan biosynthesis (amino-acid biosynthesis) in Fulvimarina endophytica.
